One subsystem of EMBL GEMs Woodsholea maritima DSM 17123, a genome-scale metabolic model of Woodsholea maritima DSM 17123: 72 reactions and 4 genes.
The model file names no subsystems; reactions are grouped by the subsystem or pathway that their identifiers have in BiGG, VMH, KEGG or MetaCyc, so a group may be only a fragment of its pathway.

1. D Glycerate 2 phosphate transport via diffusion extracellular to periplasm
   D-Glycerate 2-phosphate [extracellular space] <=> D-Glycerate 2-phosphate [periplasm]
   Genes: WP_026354015.1

2. LalaDgluMdap (tripeptide) transport via diffusion (extracellular to periplasm)
   L-alanine-D-glutamate-meso-2,6-diaminoheptanedioate [extracellular space] <=> L-alanine-D-glutamate-meso-2,6-diaminoheptanedioate [periplasm]

3. 3 Phospho D glycerate transport via diffusion extracellular to periplasm
   3-Phospho-D-glycerate [extracellular space] <=> 3-Phospho-D-glycerate [periplasm]
   Genes: WP_026354015.1

4. N-Acetyl-D-glucosamine transport via diffusion (extracellular to periplasm)
   N-Acetyl-D-glucosamine [extracellular space] <=> N-Acetyl-D-glucosamine [periplasm]

5. Cisaconitat transport via diffusion extracellular to periplasm
   Cis-Aconitate [extracellular space] <=> Cis-Aconitate [periplasm]
   Genes: WP_026354015.1

6. Acetate transport via diffusion (extracellular to periplasm)
   Acetate [extracellular space] <=> Acetate [periplasm]
   Genes: WP_019959856.1

7. D-alanyl-D-alanine (DalaDala) transport via diffusion (extracellular to periplasm)
   D-Alanyl-D-alanine [extracellular space] <=> D-Alanyl-D-alanine [periplasm]

8. Arsenite transport via diffusion (extracellular to periplasm)
   Arsenite [extracellular space] <=> Arsenite [periplasm]

9. L-aspartate transport via diffusion (extracellular to periplasm)
   L-Aspartate [extracellular space] <=> L-Aspartate [periplasm]

10. Butyrate transport via diffusion (extracellular to periplasm)
   Butyrate (n-C4:0) [extracellular space] <=> Butyrate (n-C4:0) [periplasm]
   Genes: WP_019959856.1

11. Calcium (Ca+2) transport via diffusion (extracellular to periplasm), EC 3.6.3.8
   Calcium [extracellular space] <=> Calcium [periplasm]
   Genes: WP_019959856.1

12. Cadmium (Cd+2) transport via diffusion (extracellular to periplasm)
   Cadmium [extracellular space] <=> Cadmium [periplasm]
   Genes: WP_019959856.1

13. Cellobiose transport transport via diffusion extracellular to periplasm
   Cellobiose [extracellular space] <=> Cellobiose [periplasm]
   Genes: WP_019960902.1 or WP_026354015.1

14. Cellobiose transport via permease
   Cellobiose [periplasm] => Cellobiose [cytosol]

15. Chloride (Cl-1) transport via diffusion (extracellular to periplasm)
   Chloride [extracellular space] <=> Chloride [periplasm]
   Genes: WP_019959856.1

16. CO2 transport via diffusion (extracellular to periplasm)
   CO2 [extracellular space] <=> CO2 [periplasm]
   Genes: WP_019959856.1

17. Cobalt (Co+2) transport via diffusion (extracellular to periplasm)
   Co2+ [extracellular space] <=> Co2+ [periplasm]
   Genes: WP_019959856.1

18. Copper (Cu+2) transport via diffusion (extracellular to periplasm)
   Cu2+ [extracellular space] <=> Cu2+ [periplasm]
   Genes: WP_019959856.1

19. Copper (Cu+1) transport via diffusion (extracellular to periplasm)
   Cu+ [extracellular space] <=> Cu+ [periplasm]
   Genes: WP_019959856.1

20. L-cysteine transport via diffusion (extracellular to periplasm)
   L-Cysteine [extracellular space] <=> L-Cysteine [periplasm]

21. D-arabinose transport via diffusion (extracellular to periplasm)
   D Arabinose [extracellular space] <=> D Arabinose [periplasm]
   Genes: WP_019960902.1 or WP_026354015.1

22. Decanoate transport via diffusion (extracellular to periplasm)
   Decanoate (n-C10:0) [extracellular space] <=> Decanoate (n-C10:0) [periplasm]

23. Deoxyribose transport via diffusion extracellular to periplasm
   Deoxyribose [extracellular space] <=> Deoxyribose [periplasm]
   Genes: WP_026354015.1

24. Ethanolamine transport via diffusion (extracellular)
   Ethanolamine [extracellular space] <=> Ethanolamine [periplasm]

25. Ethanol transport via diffusion (extracellular to periplasm)
   Ethanol [extracellular space] <=> Ethanol [periplasm]
   Genes: WP_019959856.1

26. Iron (II) transport via diffusion (extracellular to periplasm)
   Fe2+ [extracellular space] <=> Fe2+ [periplasm]
   Genes: WP_019959856.1

27. Iron (III) transport via diffusion (extracellular to periplasm)
   Fe3+ [extracellular space] <=> Fe3+ [periplasm]
   Genes: WP_019959856.1

28. Formamide transport via diffusion extracellular to periplasm
   Formamide [extracellular space] <=> Formamide [periplasm]
   Genes: WP_026354015.1

29. Formate transport via diffusion (extracellular to periplasm)
   Formate [extracellular space] <=> Formate [periplasm]
   Genes: WP_019959856.1

30. D-fructose transport via diffusion (extracellular to periplasm)
   D-Fructose [extracellular space] <=> D-Fructose [periplasm]

31. Glycero-3-phosphocholine transport via diffusion (extracellular to periplasm)
   Sn-Glycero-3-phosphocholine [extracellular space] <=> Sn-Glycero-3-phosphocholine [periplasm]

32. Glycero-3-phosphoethanolamine transport via diffusion (extracellular to periplasm)
   Sn-Glycero-3-phosphoethanolamine [extracellular space] <=> Sn-Glycero-3-phosphoethanolamine [periplasm]

33. Glycerophoglycerol transport via diffusion (extracellular to periplasm)
   Glycerophosphoglycerol [extracellular space] <=> Glycerophosphoglycerol [periplasm]

34. Beta D-galactose transport via diffusion (extracellular to periplasm)
   Beta D-Galactose [extracellular space] <=> Beta D-Galactose [periplasm]

35. D-galactose transport via diffusion (extracellular to periplasm)
   D-Galactose [extracellular space] <=> D-Galactose [periplasm]

36. D-galacturonate transport via diffusion (extracellular to periplasm)
   D-Galacturonate [extracellular space] <=> D-Galacturonate [periplasm]
   Genes: WP_019959856.1

37. D-gluconate transport via diffusion (extracellular to periplasm)
   D-Gluconate [extracellular space] <=> D-Gluconate [periplasm]

38. Glucose transport via diffusion (extracellular to periplasm)
   D-Glucose [extracellular space] <=> D-Glucose [periplasm]

39. D-glucuronat transport via diffusion (extracellular to periplasm)
   D-Glucuronate [extracellular space] <=> D-Glucuronate [periplasm]
   Genes: WP_019959856.1

40. Glycerol transport via diffusion (extracellular to periplasm)
   Glycerol [extracellular space] <=> Glycerol [periplasm]
   Genes: WP_019959856.1

41. Glutathione transport via diffusion (extracellular to periplasm)
   Reduced glutathione [extracellular space] <=> Reduced glutathione [periplasm]

42. H2O transport via diffusion (extracellular to periplasm)
   H2O [extracellular space] <=> H2O [periplasm]
   Genes: WP_019959856.1 or WP_019961527.1 (can also be spontaneous)

43. Hydrogen transport via diffusion (extracellular to periplasm)
   H2 [extracellular space] <=> H2 [periplasm]
   Genes: WP_019959856.1

44. Proton transport via diffusion (extracellular to periplasm)
   H+ [extracellular space] <=> H+ [periplasm]
   Genes: WP_019959856.1

45. Hexanoate transport via diffusion (extracellular to periplasm)
   Hexanoate (n-C6:0) [extracellular space] <=> Hexanoate (n-C6:0) [periplasm]

46. Hypoxanthine transport via diffusion (extracellular to periplasm)
   Hypoxanthine [extracellular space] <=> Hypoxanthine [periplasm]
   Genes: WP_019959856.1

47. Citrate transport via diffusion extracellular to periplasm
   Isocitrate [extracellular space] <=> Isocitrate [periplasm]
   Genes: WP_026354015.1

48. L-isoleucine transport via diffusion (extracellular to periplasm)
   L-Isoleucine [extracellular space] <=> L-Isoleucine [periplasm]
   Genes: WP_019959856.1

49. Potassium transport via diffusion (extracellular to periplasm)
   Potassium [extracellular space] <=> Potassium [periplasm]
   Genes: WP_019959856.1

50. L-leucine transport via diffusion (extracellular to periplasm)
   L-Leucine [extracellular space] <=> L-Leucine [periplasm]
   Genes: WP_019959856.1

51. Melibiose transport via diffusion (extracellular to periplasm)
   Melibiose [extracellular space] <=> Melibiose [periplasm]

52. Methanol transport via diffusion (extracellular to periplasm)
   Methanol [extracellular space] <=> Methanol [periplasm]
   Genes: WP_019959856.1

53. Magnesium (Mg+2) transport via diffusion (extracellular to periplasm)
   Magnesium [extracellular space] <=> Magnesium [periplasm]
   Genes: WP_019959856.1

54. Manganese (Mn+2) transport via diffusion (extracellular to periplasm)
   Mn2+ [extracellular space] <=> Mn2+ [periplasm]
   Genes: WP_019959856.1

55. Sodium transport via diffusion (extracellular to periplasm)
   Sodium [extracellular space] <=> Sodium [periplasm]
   Genes: WP_019959856.1

56. Ammonia transport via diffusion (extracellular to periplasm)
   Ammonium [extracellular space] <=> Ammonium [periplasm]
   Genes: WP_019959856.1 (can also be spontaneous)

57. Nickel transport via diffusion (extracellular to periplasm)
   Nickel [extracellular space] <=> Nickel [periplasm]
   Genes: WP_019959856.1

58. Nitrite transport via diffusion (extracellular to periplasm)
   Nitrite [extracellular space] <=> Nitrite [periplasm]
   Genes: WP_019959856.1

59. Nitrate transport via diffusion (extracellular to periplasm)
   Nitrate [extracellular space] <=> Nitrate [periplasm]
   Genes: WP_019959856.1

60. Oxaloacetate transport via diffusion extracellular to periplasm, EC 5.3.2.2
   Oxaloacetate [extracellular space] <=> Oxaloacetate [periplasm]
   Genes: WP_026354015.1

61. Octanoate transport via diffusion (extracellular to periplasm)
   Octanoate (n-C8:0) [extracellular space] <=> Octanoate (n-C8:0) [periplasm]

62. Phosphate transport via diffusion (extracellular to periplasm)
   Phosphate [extracellular space] <=> Phosphate [periplasm]
   Genes: WP_019959856.1

63. Propionate transport via diffusion
   Propionate (n-C3:0) [extracellular space] <=> Propionate (n-C3:0) [periplasm]
   Genes: WP_019959856.1

64. 3-phenylpropionate transport via diffusion (extracellular to periplasm)
   Phenylpropanoate [extracellular space] <=> Phenylpropanoate [periplasm]

65. Pyruvate transport via diffusion (extracellular to periplasm)
   Pyruvate [extracellular space] <=> Pyruvate [periplasm]
   Genes: WP_019959856.1

66. Raffinose transport transport via diffusion extracellular to periplasm
   Raffinose [extracellular space] <=> Raffinose [periplasm]
   Genes: WP_019960902.1 or WP_026354015.1

67. Sulfate transport via diffusion (extracellular to periplasm)
   Sulfate [extracellular space] <=> Sulfate [periplasm]
   Genes: WP_019959856.1

68. D-tartrate transport via diffusion (extracellular to periplasm)
   D-tartrate [extracellular space] <=> D-tartrate [periplasm]

69. Tetrathionate transport via diffusion extracellular to periplasm
   Tetrathionate [extracellular space] <=> Tetrathionate [periplasm]
   Genes: WP_026354015.1

70. Thiosulfate transport via diffusion (extracellular to periplasm)
   Thiosulfate [extracellular space] <=> Thiosulfate [periplasm]
   Genes: WP_019959856.1

71. L-valine transport via diffusion (extracellular to periplasm)
   L-Valine [extracellular space] <=> L-Valine [periplasm]
   Genes: WP_019959856.1

72. Zinc (Zn+2) transport via diffusion (extracellular to periplasm)
   Zinc [extracellular space] <=> Zinc [periplasm]
   Genes: WP_019959856.1

Subsystem: Transport, Outer Membrane Porin